A KEGG organism pathway
Organism: Laccaria bicolor (Eukaryotes > Fungi > Basidiomycetes > Agaricomycetes)
Projected from a reference pathway through KEGG orthologs, so not all of it need apply to this organism.

Genes:
* LACBIDRAFT_250233: hypothetical protein [K01934; EC 6.3.3.2]
* LACBIDRAFT_187631: hypothetical protein [K00288; EC 1.5.1.5, 3.5.4.9, 6.3.4.3]
* LACBIDRAFT_182479: hypothetical protein [K25004; EC 1.5.1.53]
* LACBIDRAFT_244474: hypothetical protein [K25004; EC 1.5.1.53]
* LACBIDRAFT_305568: multidrug resistance-associated ABC transporter [K05665; EC 7.6.2.3]
* LACBIDRAFT_256696: hypothetical protein [K05681]
* LACBIDRAFT_315795: hypothetical protein [K05681]
* LACBIDRAFT_311948: hypothetical protein [K01930; EC 6.3.2.17]
* LACBIDRAFT_227877: hypothetical protein [K00287; EC 1.5.1.3]
* LACBIDRAFT_190025: hypothetical protein [K00600; EC 2.1.2.1]
* LACBIDRAFT_192231: hypothetical protein [K00560; EC 2.1.1.45]
* LACBIDRAFT_310210: hypothetical protein [K00547; EC 2.1.1.10]

The pathway described above: Folate transport and metabolism - Laccaria bicolor
KEGG pathway lbc04981
Class: Organismal Systems > Digestive system
